AGORA2 Eggerthella lenta 19C: Glutathione metabolism
Organism: Eggerthella lenta 19C
4 reactions and 10 genes.

1. Alanyl Aminopeptidase (Cys-Gly), EC 3.4.11.1, 3.4.11.2, 3.4.11.23, 3.4.13.-, 3.4.13.18
   L-cysteinylglycine + Water -> L-cysteine + Glycine  (cytosol)
   Genes: (Eggerthella_lenta_19C.CDS.2127 or Eggerthella_lenta_19C.CDS.2127_CDS or Eggerthella_lenta_19C.CDS.895 or Eggerthella_lenta_19C.CDS.895_CDS) or (Eggerthella_lenta_19C.CDS.1820 or Eggerthella_lenta_19C.CDS.2446_CDS or Eggerthella_lenta_19C.CDS.2446 or Eggerthella_lenta_19C.CDS.1820_CDS)

2. Gamma-glutamyltransferase, EC 2.3.2.2
   L-cysteinylglycine + L-glutamate -> Reduced glutathione + Water  (cytosol)

3. Glutathione: 15-HPETE oxidoreductase
   15(S)-HPETE(1-) + 2 Reduced glutathione <-> Oxidized glutathione + Water + (15S)-15-Hydroxy-5,8,11-cis-13-trans-eicosatetraenoate  (cytosol)
   Genes: Eggerthella_lenta_19C.CDS.1630_CDS or Eggerthella_lenta_19C.CDS.1630

4. Glutathione Peroxidase, EC 1.11.1.9
   2 Reduced glutathione + Hydrogen peroxide -> Oxidized glutathione + 2 Water  (cytosol)
   Genes: (Eggerthella_lenta_19C.CDS.1630 or Eggerthella_lenta_19C.CDS.1630_CDS) or (Eggerthella_lenta_19C.CDS.1630 or Eggerthella_lenta_19C.CDS.1630_CDS)

Genes: Eggerthella_lenta_19C.CDS.2127, Eggerthella_lenta_19C.CDS.2127_CDS, Eggerthella_lenta_19C.CDS.895, Eggerthella_lenta_19C.CDS.895_CDS, Eggerthella_lenta_19C.CDS.1820, Eggerthella_lenta_19C.CDS.2446_CDS, Eggerthella_lenta_19C.CDS.2446, Eggerthella_lenta_19C.CDS.1820_CDS, Eggerthella_lenta_19C.CDS.1630_CDS, Eggerthella_lenta_19C.CDS.1630